# Protein biosynthesis > aminoacyl-tRNA synthetase activities > glutamyl-tRNA-dependent amidotransferase complex

Organism: Tripterygium wilfordii
Source: MapMan bin assignment (PLAZA 5.0)

Protein biosynthesis > aminoacyl-tRNA synthetase activities > glutamyl-tRNA-dependent amidotransferase complex > component GatA (1):
TWI38G0487

Protein biosynthesis > aminoacyl-tRNA synthetase activities > glutamyl-tRNA-dependent amidotransferase complex > component GatB (1):
TWI09G1097

Protein biosynthesis > aminoacyl-tRNA synthetase activities > glutamyl-tRNA-dependent amidotransferase complex > component GatC (1):
TWI32G0413

Identifier: 17.2.8
Parent bin: Protein biosynthesis > aminoacyl-tRNA synthetase activities
Child terms with annotated genes: Protein biosynthesis > aminoacyl-tRNA synthetase activities > glutamyl-tRNA-dependent amidotransferase complex > component GatA (1); Protein biosynthesis > aminoacyl-tRNA synthetase activities > glutamyl-tRNA-dependent amidotransferase complex > component GatB (1); Protein biosynthesis > aminoacyl-tRNA synthetase activities > glutamyl-tRNA-dependent amidotransferase complex > component GatC (1)
